A KEGG organism pathway
Organism: Azospira restricta (Prokaryotes > Bacteria > Betaproteobacteria > Azospira)
Derived from the reference map by orthology, which does not show that the pathway is active here.

## Reactions
- Catechol => cis,cis-Muconate. Catechol + Oxygen <=> cis,cis-Muconate (R00817, EC 1.13.11.1). Catalysed by catechol 1,2-dioxygenase: IWH25_00045.
- Cyclohexane-1-carboxylate => trans-4-Hydroxycyclohexanecarboxylate. Cyclohexane-1-carboxylate + 2 Reduced ferredoxin + Oxygen + 2 H+ <=> trans-4-Hydroxycyclohexanecarboxylate + 2 Oxidized ferredoxin + H2O (R13327, EC 1.14.15.40). Catalysed by ferredoxin, 2Fe-2S: fdx (IWH25_12380).
- 2-Hydroxy-2,4-pentadienoate => 4-Hydroxy-2-oxopentanoate. 2-Hydroxy-2,4-pentadienoate + H2O <=> 4-Hydroxy-2-oxopentanoate (R02601, EC 4.2.1.80). Catalysed by 2-keto-4-pentenoate hydratase: IWH25_16425.
- 2-Hydroxymuconate <=> gamma-Oxalocrotonate (R03966, EC 5.3.2.6). Catalysed by 4-oxalocrotonate tautomerase: IWH25_07580, IWH25_11005, IWH25_11110.
- 3-Oxoadipyl-CoA => Succinyl-CoA + Acetyl-CoA. Succinyl-CoA + Acetyl-CoA <=> CoA + 3-Oxoadipyl-CoA (R00829, EC 2.3.1.16, 2.3.1.174). Catalysed by acetyl-CoA acyltransferase: IWH25_06235; 3-oxoadipyl-CoA thiolase: pcaF (IWH25_00930).
- 3,4-Dihydroxybenzoate => 3-Carboxy-cis,cis-muconate. 3,4-Dihydroxybenzoate + Oxygen <=> 3-Carboxy-cis,cis-muconate (R01631, EC 1.13.11.3). Catalysed by protocatechuate 3,4-dioxygenase, beta subunit: IWH25_18225.
- 3-Carboxy-cis,cis-muconate => 2-Carboxy-2,5-dihydro-5-oxofuran-2-acetate. 2-Carboxy-2,5-dihydro-5-oxofuran-2-acetate <=> 3-Carboxy-cis,cis-muconate (R03307, EC 5.5.1.2). Catalysed by 3-carboxy-cis,cis-muconate cycloisomerase: pcaB (IWH25_11030), IWH25_16365.
- 3-Hydroxypimeloyl-CoA => 3-Oxopimeloyl-CoA. 3-Hydroxypimeloyl-CoA + NAD+ <=> 3-Oxopimeloyl-CoA + NADH + H+ (R05305, EC 1.1.1.35). Catalysed by 3-hydroxyacyl-CoA dehydrogenase / enoyl-CoA hydratase / 3-hydroxybutyryl-CoA epimerase: IWH25_06215; 3-hydroxyacyl-CoA dehydrogenase: IWH25_06230.
- 3-Oxopimeloyl-CoA => Glutaryl-CoA. 3-Oxopimeloyl-CoA + CoA <=> Glutaryl-CoA + Acetyl-CoA (R05586, EC 2.3.1.16). Catalysed by acetyl-CoA acyltransferase: IWH25_06235.
- Glutaryl-CoA => Crotonoyl-CoA. Glutaryl-CoA + Electron-transferring flavoprotein <=> Crotonoyl-CoA + Reduced electron-transferring flavoprotein + CO2 (R02488, EC 1.3.8.6). Catalysed by glutaryl-CoA dehydrogenase: IWH25_08050.
- Crotonoyl-CoA => (S)-3-Hydroxybutanoyl-CoA. (S)-3-Hydroxybutanoyl-CoA <=> Crotonoyl-CoA + H2O (R03026, EC 4.2.1.17). Catalysed by enoyl-CoA hydratase: IWH25_13395; 3-hydroxyacyl-CoA dehydrogenase / enoyl-CoA hydratase / 3-hydroxybutyryl-CoA epimerase: IWH25_06215.
- (S)-3-Hydroxybutanoyl-CoA => Acetoacetyl-CoA. (S)-3-Hydroxybutanoyl-CoA + NADP+ <=> Acetoacetyl-CoA + NADPH + H+ (R01976, EC 1.1.1.157). Catalysed by 3-hydroxybutyryl-CoA dehydrogenase: IWH25_00910, IWH25_13400.
- Acetoacetyl-CoA => Acetyl-CoA. 2 Acetyl-CoA <=> CoA + Acetoacetyl-CoA (R00238, EC 2.3.1.16, 2.3.1.9). Catalysed by acetyl-CoA C-acetyltransferase: IWH25_03940, IWH25_06205, IWH25_08875; acetyl-CoA acyltransferase: IWH25_06235.
- (1E)-4-Oxobut-1-ene-1,2,4-tricarboxylate <=> (1E,3E)-4-Hydroxybuta-1,3-diene-1,2,4-tricarboxylate (R07839, EC 5.3.2.8). Catalysed by 4-oxalomesaconate tautomerase: IWH25_16400.

Name of this pathway: Benzoate degradation - Azospira restricta
KEGG pathway ares00362
Class: Metabolism > Xenobiotics biodegradation and metabolism
